Organism: archaeon GW2011 AR15, genome GCA_000830295.1 (Other_Archaea); 1 of 5 orthologous groups of one pathway present.

- Lpd, Dihydrolipoyl dehydrogenase (COG1249; EC 1.8.1.4): QT06_C0001G0318 (AJF61160.1, 446 aa)
  N(6)-[(R)-dihydrolipoyl]-L-lysyl-[protein] + NAD(+) = N(6)-[(R)-lipoyl]-L-lysyl-[protein] + NADH + H(+)
Not found in this genome: GcvP1 (COG0403), GcvP2 (COG1003), GcvT (COG0404), GcvH (COG0509)

Pathway or system: Glycine cleavage.
